Organism: Paractinoplanes atraurantiacus. Proteins placed by automatic annotation (unreviewed entries).

Sub-pathway: D-glyceraldehyde 3-phosphate and glycerone phosphate from D-glucose
Step 2 of 4: glucose-6-phosphate isomerase (EC 5.3.1.9). Genes: pgi (SAMN05421748_109202, A0A285IM57)
  alpha-D-glucose 6-phosphate = beta-D-fructose 6-phosphate [RHEA:11816]
Step 3 of 4: diphosphate--fructose-6-phosphate 1-phosphotransferase (EC 2.7.1.90). Genes: pfp (SAMN05421748_10435, A0A285HAK7)
  beta-D-fructose 6-phosphate + diphosphate = beta-D-fructose 1,6-bisphosphate + phosphate + H(+) [RHEA:13613]
Step 4 of 4: fructose-bisphosphate aldolase (EC 4.1.2.13). Genes: SAMN05421748_12598 (A0A285JWQ0)
  beta-D-fructose 1,6-bisphosphate = D-glyceraldehyde 3-phosphate + dihydroxyacetone phosphate [RHEA:14729]

Sub-pathway: D-glyceraldehyde 3-phosphate from glycerone phosphate
Step 1 of 1: triose-phosphate isomerase (EC 5.3.1.1). Genes: tpiA (SAMN05421748_11184, A0A285IS91)
  D-glyceraldehyde 3-phosphate = dihydroxyacetone phosphate [RHEA:18585]

Sub-pathway: pyruvate from D-glyceraldehyde 3-phosphate
Step 2 of 5: phosphoglycerate kinase (EC 2.7.2.3). Genes: pgk (SAMN05421748_11185, A0A285ISN6)
  (2R)-3-phosphoglycerate + ATP = (2R)-3-phospho-glyceroyl phosphate + ADP [RHEA:14801]
Step 3 of 5: phosphoglycerate mutase (2,3-diphosphoglycerate-dependent) (EC 5.4.2.11); phosphoglycerate mutase (2,3-diphosphoglycerate-independent) (EC 5.4.2.12). Genes: gpmA (SAMN05421748_101433, A0A285F2I9), gpmA (SAMN05421748_12071, A0A285JGH0)
  (2R)-2-phosphoglycerate = (2R)-3-phosphoglycerate [RHEA:15901]
Step 4 of 5: phosphopyruvate hydratase (EC 4.2.1.11). Genes: eno (SAMN05421748_11212, A0A285IUA6)
  (2R)-2-phosphoglycerate = phosphoenolpyruvate + H2O [RHEA:10164]
Step 5 of 5: pyruvate kinase (EC 2.7.1.40). Genes: SAMN05421748_111132 (A0A285IUW0)
  pyruvate + ATP = phosphoenolpyruvate + ADP + H(+) [RHEA:18157]

Not placed at a step:
Other members. Genes: SAMN05421748_108251 (A0A285IIV9)

Pathway: glycolysis (carbohydrate degradation) in Paractinoplanes atraurantiacus.
